Pathway: Pentose phosphate pathway - Crotalus tigris (Tiger rattlesnake)
KEGG pathway ctig00030
Organism: Crotalus tigris (Tiger rattlesnake) (Eukaryotes > Animals > Reptiles > Squamata)
Derived from the reference map by orthology, which does not show that the pathway is active here.
Class: Metabolism > Carbohydrate metabolism

[Pentose phosphate pathway (Pentose phosphate cycle) (module M00004, complete in this genome)]
1. beta-D-Glucose 6-phosphate => D-Glucono-1,5-lactone 6-phosphate. beta-D-Glucose 6-phosphate + NADP+ <=> D-Glucono-1,5-lactone 6-phosphate + NADPH + H+ (R02736, EC 1.1.1.363, 1.1.1.49). Catalysed by glucose-6-phosphate 1-dehydrogenase: G6PD (120301261); hexose-6-phosphate dehydrogenase: H6PD (120319024). Alternatively: beta-D-Glucose 6-phosphate + NAD+ <=> D-Glucono-1,5-lactone 6-phosphate + NADH + H+ (R10907, EC 1.1.1.363). Catalysed by glucose-6-phosphate 1-dehydrogenase: G6PD.
2. D-Glucono-1,5-lactone 6-phosphate => 6-Phospho-D-gluconate. D-Glucono-1,5-lactone 6-phosphate + H2O <=> 6-Phospho-D-gluconate (R02035, EC 3.1.1.31). Catalysed by 6-phosphogluconolactonase: PGLS (120311181); hexose-6-phosphate dehydrogenase: H6PD.
3. 6-Phospho-D-gluconate => D-Ribulose 5-phosphate. 6-Phospho-D-gluconate + NADP+ <=> D-Ribulose 5-phosphate + CO2 + NADPH + H+ (R01528, EC 1.1.1.44). Catalysed by 6-phosphogluconate dehydrogenase: PGD (120319153). Alternatively: 6-Phospho-D-gluconate + NAD+ <=> D-Ribulose 5-phosphate + CO2 + NADH + H+ (R10221, EC 1.1.1.343). Catalysed by 6-phosphogluconate dehydrogenase: PGD.
4. D-Ribulose 5-phosphate <=> D-Xylulose 5-phosphate (R01529, EC 5.1.3.1). Catalysed by ribulose-phosphate 3-epimerase: RPE (120312336).
5. From the product of step 3: D-Ribulose 5-phosphate <=> D-Ribose 5-phosphate. D-Ribose 5-phosphate <=> D-Ribulose 5-phosphate (R01056, EC 5.3.1.6). Catalysed by ribose 5-phosphate isomerase A: RPIA (120302755).
6. D-Ribose 5-phosphate + D-Xylulose 5-phosphate <=> Sedoheptulose 7-phosphate + D-Glyceraldehyde 3-phosphate. Sedoheptulose 7-phosphate + D-Glyceraldehyde 3-phosphate <=> D-Ribose 5-phosphate + D-Xylulose 5-phosphate (R01641, EC 2.2.1.1). Catalysed by transketolase: TKTL1 (120301427), TKT (120311505).
7. Sedoheptulose 7-phosphate + D-Glyceraldehyde 3-phosphate <=> D-Erythrose 4-phosphate + D-Fructose 6-phosphate (R08575, EC 2.2.1.2). Catalysed by transaldolase: TALDO1 (120298351).
8. D-Erythrose 4-phosphate + D-Xylulose 5-phosphate <=> D-Fructose 6-phosphate + D-Glyceraldehyde 3-phosphate. D-Fructose 6-phosphate + D-Glyceraldehyde 3-phosphate <=> D-Erythrose 4-phosphate + D-Xylulose 5-phosphate (R01067, EC 2.2.1.1). Catalysed by transketolase: TKTL1, TKT.
9. D-Fructose 6-phosphate <=> alpha-D-Glucose 6-phosphate. alpha-D-Glucose 6-phosphate <=> D-Fructose 6-phosphate (R13199, EC 5.3.1.9). Catalysed by glucose-6-phosphate isomerase: GPI (120312651).
10. alpha-D-Glucose 6-phosphate <=> beta-D-Glucose 6-phosphate (R02739, EC 5.3.1.9). Catalysed by glucose-6-phosphate isomerase: GPI.

[Further reactions]
  D-Fructose 6-phosphate => D-Fructose 1,6-bisphosphate. ATP + D-Fructose 6-phosphate <=> ADP + D-Fructose 1,6-bisphosphate (R00756, EC 2.7.1.11). Catalysed by 6-phosphofructokinase 1: PFKM (120303316), PFKP (120305357), PFKL (120317526).
  D-Fructose 1,6-bisphosphate <=> D-Glyceraldehyde 3-phosphate. D-Fructose 1,6-bisphosphate <=> Glycerone phosphate + D-Glyceraldehyde 3-phosphate (R01068, EC 4.1.2.13). Catalysed by fructose-bisphosphate aldolase, class I: ALDOB (120298420), ALDOA (120302227), ALDOC (120318180).
  D-Ribose 5-phosphate <=> 5-Phospho-alpha-D-ribose 1-diphosphate. ATP + D-Ribose 5-phosphate <=> AMP + 5-Phospho-alpha-D-ribose 1-diphosphate (R01049, EC 2.7.6.1). Catalysed by ribose-phosphate pyrophosphokinase: 120306494, PRPS1 (120313246).
  D-Fructose 1,6-bisphosphate => D-Fructose 6-phosphate. D-Fructose 1,6-bisphosphate + H2O <=> D-Fructose 6-phosphate + Orthophosphate (R00762, EC 3.1.3.11). Catalysed by fructose-1,6-bisphosphatase I: 120308187, 120308188.
  alpha-D-Glucose 6-phosphate <=> beta-D-Fructose 6-phosphate (R02740, EC 5.3.1.9). Catalysed by glucose-6-phosphate isomerase: GPI.
  D-Gluconic acid => 6-Phospho-D-gluconate. ATP + D-Gluconic acid <=> ADP + 6-Phospho-D-gluconate (R01737, EC 2.7.1.12). Catalysed by gluconokinase: IDNK (120299082).
  D-Glycerate => 2-Phospho-D-glycerate. D-Glycerate + ATP <=> 2-Phospho-D-glycerate + ADP (R08572, EC 2.7.1.165). Catalysed by glycerate 2-kinase: GLYCTK (120307645).
  D-Ribose <=> D-Ribose 5-phosphate. ATP + D-Ribose <=> ADP + D-Ribose 5-phosphate (R01051, EC 2.7.1.15). Catalysed by ribokinase: RBKS (120305351).
  alpha-D-Ribose 1-phosphate <=> D-Ribose 5-phosphate (R01057, EC 5.4.2.2, 5.4.2.7). Catalysed by phosphoglucomutase: PGM1 (120301545); phosphoglucomutase / phosphopentomutase: PGM2 (120309886).
  Sedoheptulose => Sedoheptulose 7-phosphate. ATP + Sedoheptulose <=> ADP + Sedoheptulose 7-phosphate (R01844, EC 2.7.1.14). Catalysed by sedoheptulokinase: SHPK (120298028).
  2-Deoxy-D-ribose 1-phosphate <=> 2-Deoxy-D-ribose 5-phosphate (R02749, EC 5.4.2.7). Catalysed by phosphoglucomutase / phosphopentomutase: PGM2.
  2-Deoxy-D-ribose 5-phosphate <=> D-Glyceraldehyde 3-phosphate. 2-Deoxy-D-ribose 5-phosphate <=> D-Glyceraldehyde 3-phosphate + Acetaldehyde (R01066, EC 4.1.2.4). Catalysed by deoxyribose-phosphate aldolase: DERA (120299776).
  Deoxyribose <=> 2-Deoxy-D-ribose 5-phosphate. 2-Deoxy-D-ribose 5-phosphate + ADP <=> Deoxyribose + ATP (R02750, EC 2.7.1.15). Catalysed by ribokinase: RBKS.

[Modules complete in this genome]
  Pentose phosphate pathway (Pentose phosphate cycle) (M00004)
  PRPP biosynthesis, ribose-5P => PRPP (M00005)
  Pentose phosphate pathway, oxidative phase, glucose-6P => ribulose-5P (M00006)
  Pentose phosphate pathway, non-oxidative phase, fructose-6P => ribose-5P (M00007)
